Pathway: Xylene degradation - Streptococcus parapneumoniae
KEGG pathway spam00622
Organism: Streptococcus parapneumoniae (Prokaryotes > Bacteria > Bacilli > Streptococcus)
The steps and any description are KEGG's general ones. This genome's genes are matched to them by orthology.
Only part of this genome's gene assignments is listed here.
Class: Metabolism > Xenobiotics biodegradation and metabolism

Reactions:
- 4-Methylcatechol => 2-Hydroxy-5-methyl-cis,cis-muconic semialdehyde. 4-Methylcatechol + Oxygen <=> 2-Hydroxy-5-methyl-cis,cis-muconic semialdehyde (R05295, EC 1.13.11.2). Catalysed by catechol 2,3-dioxygenase: SP4011_01000.
- 2,3-Dihydroxytoluene => 2-Hydroxy-6-keto-2,4-heptadienoate. 2,3-Dihydroxytoluene + Oxygen <=> 2-Hydroxy-6-keto-2,4-heptadienoate (R04089, EC 1.13.11.2). Catalysed by catechol 2,3-dioxygenase: SP4011_01000.
